Organism: Vibrio genomosp. F10. Proteins placed by automatic annotation (unreviewed entries).

Sub-pathway: CMP-3-deoxy-D-manno-octulosonate from 3-deoxy-D-manno-octulosonate and CTP
Step 1 of 1: 3-deoxy-manno-octulosonate cytidylyltransferase (EC 2.7.7.38). Genes: kdsB (A6E14_13895, A0A1B9QWC8)
  3-deoxy-alpha-D-manno-oct-2-ulosonate + CTP = CMP-3-deoxy-beta-D-manno-octulosonate + diphosphate [RHEA:23448]

Pathway: CMP-3-deoxy-D-manno-octulosonate biosynthesis (nucleotide-sugar biosynthesis) in Vibrio genomosp. F10.
